KBase model GCF_000204925.1, a genome-scale metabolic model of Metallosphaera cuprina Ar-4: subsystems with one or two reactions
The model file names no subsystems; reactions are grouped by the subsystem or pathway that their identifiers have in BiGG, VMH, KEGG or MetaCyc, so a group may be only a fragment of its pathway.

1. Isochorismate pyruvate-hydrolase, EC 3.3.2.1
   H2O + Isochorismate → Pyruvate + 2,3-Dihydroxy-2,3-dihydrobenzoate  (cytosol)
   Genes: MCUP_RS07795
Subsystem: Biosynthesis of siderophore group nonribosomal peptides

1. (S)-3-Hydroxybutanoyl-CoA:NADP+ oxidoreductase, EC 1.1.1.157
   NADP + (S)-3-Hydroxybutyryl-CoA ⇌ NADPH + H+ + Acetoacetyl-CoA  (cytosol)
   Genes: MCUP_RS01500 and MCUP_RS04105
Subsystem: Benzoate degradation

1. diphosphate phosphohydrolase, EC 3.6.1.1
   H2O + PPi → 2 Phosphate + H+  (cytosol)
   Genes: ppa
Subsystem: (aminomethyl)phosphonate degradation

1. O3-acetyl-L-serine:thiosulfate 2-amino-2-carboxyethyltransferase (reducing, L-cysteine-forming), EC 2.5.1.47, 2.5.1.49
   H2S2O3 + O-Acetyl-L-serine + trdrd → Acetate + H+ + Sulfite + L-Cysteine + trdox  (cytosol)
   Genes: MCUP_RS03190
Subsystem: Cysteine Metabolism

1. H2Ot5
   H2O [cytosol] → H2O [extracellular space]
Subsystem: Transport, Vacuolar

1. dihydroorotic acid (menaquinone-8), EC 1.3.3.1
   S-Dihydroorotate + Menaquinone 8 → Orotate + Menaquinol 8  (cytosol)
   Genes: pyrD
Subsystem: Purine and Pyrimidine Biosynthesis

1. (5-Glutamyl)-peptide:amino-acid 5-glutamyltransferase, EC 2.3.2.2
   L-Glutamate + L-3-Cyanoalanine ⇌ H2O + gamma-Glutamyl-beta-cyanoalanine  (cytosol)
   Genes: MCUP_RS08615
Subsystem: Cyanoamino acid metabolism

1. Undecaprenyl-diphospho-N-acetylmuramoyl-(N-acetylglucosamine)-, EC 6.3.1.2
   ATP + NH3 + Undecaprenyl-diphospho-N-acetylmuramoyl-(N-acetylglucosamine)-L-alanyl-D-glutamyl-L-lysyl-D-alanyl-D-alanine → ADP + Phosphate + H+ + Undecaprenyl-diphospho-N-acetylmuramoyl-(N-acetylglucosamine)-L-alanyl-D-glutaminyl-L-lysyl-D-alanyl-D-alanine  (cytosol)
   Genes: MCUP_RS07045 and glnA
Subsystem: Peptidoglycan Metabolism

1. acetyl-CoA:acetoacetyl-CoA C-acetyltransferase (thioester-hydrolysing, carboxymethyl-forming), EC 2.3.3.10, 4.1.3.5
   H2O + Acetyl-CoA + Acetoacetyl-CoA → CoA + H+ + HMG-CoA  (cytosol)
   Genes: MCUP_RS02985
Subsystem: Synthesis and degradation of ketone bodies

1. UTP:alpha-D-glucose-1-phosphate uridylyltransferase, EC 2.7.7.9
   UTP + Glucose-1-phosphate ⇌ PPi + UDP-glucose  (cytosol)
   Genes: MCUP_RS08630
Subsystem: Pentose and glucuronate interconversions

1. D-glucose transport in via proton symport
   D-Glucose [extracellular space] + H+ [extracellular space] ⇌ D-Glucose [cytosol] + H+ [cytosol]
   Genes: MCUP_RS04965
Subsystem: 1,3-propanediol biosynthesis (engineered)

1. ATP:lipoate adenylyltransferase, EC 2.7.7.63
   ATP + Lipoate ⇌ PPi + Lipoyl-AMP  (cytosol)
   Genes: MCUP_RS03455 and MCUP_RS03715 and MCUP_RS03895
Subsystem: Lipoic acid metabolism

1. 3-Hydroxypropionyl-CoA hydro-lyase, EC 4.2.1.116, 4.2.1.17
   3-Hydroxypropanoyl-CoA ⇌ H2O + Acrylyl-CoA  (cytosol)
   Genes: MCUP_RS07980 and MCUP_RS07975
2. L-aspartate 1-carboxy-lyase (beta-alanine-forming), EC 4.1.1.11, 4.1.1.15
   L-Aspartate + H+ → CO2 + beta-Alanine  (cytosol)
Subsystem: beta-Alanine metabolism

1. Superoxide:superoxide oxidoreductase, EC 1.15.1.1
   2 H+ + 2 O2- → O2 + H2O2  (cytosol)
   Genes: MCUP_RS02025
Subsystem: superoxide radicals degradation

1. GTP 7,8-8,9-dihydrolase, EC 3.5.4.16
   H2O + GTP → Formate + H+ + 7,8-Dihydroneopterin 3'-triphosphate  (cytosol)
   Genes: folE
2. 1,4-dihydroxy-2-naphthoate octaprenyltransferase, EC 2.5.1.74
   1-4-Dihydroxy-2-naphthoate + Farnesylfarnesylgeraniol → CO2 + PPi + 2-Demethylmenaquinol 8  (cytosol)
Subsystem: superpathway of chorismate metabolism

1. 6-Amino-2-oxohexanoate cyclation
   2-Oxo-6-aminocaproate → H2O + H+ + delta1-Piperideine-2-carboxylate  (cytosol)
Subsystem: Lysine degradation

1. UDPglucose 4-epimerase, EC 5.1.3.2
   UDP-glucose ⇌ UDP-galactose  (cytosol)
   Genes: MCUP_RS08975
Subsystem: Galactose metabolism

1. fumarate reductase, EC 1.3.99.1
   Fumarate + Menaquinol 8 ⇌ Succinate + Menaquinone 8  (cytosol)
   Genes: MCUP_RS06535 or MCUP_RS06520 or (MCUP_RS06530 and MCUP_RS06535)
2. fumarate reductase, EC 1.3.99.1
   Fumarate + 2-Demethylmenaquinol 8 ⇌ Succinate + 2-Demethylmenaquinone 8  (cytosol)
   Genes: MCUP_RS06535 or MCUP_RS06520 or (MCUP_RS06530 and MCUP_RS06535)
Subsystem: Citric Acid Cycle

1. NADH dehydrogenase (ubiquinone-8 & 3.5 protons), EC 1.6.5.3
   NADH [cytosol] + 4.5 H+ [cytosol] + Ubiquinone-8 [cytosol] ⇌ NAD [cytosol] + 3.5 H+ [extracellular space] + Ubiquinol-8 [cytosol]
   Genes: (MCUP_RS01065 and MCUP_RS07865) or (MCUP_RS01990 and MCUP_RS01970 and nuoH and nuoN and MCUP_RS01985 and MCUP_RS01405 and nuoI and MCUP_RS01995 and MCUP_RS01960)
Subsystem: Oxidoreduction of electron transfer metabolites

1. D-Amino acid dehydrogenase, EC 1.4.99.1
   H2O + FAD + H+ + D-Alanine ⇌ NH3 + Pyruvate + FADH2  (cytosol)
   Genes: MCUP_RS04150
Subsystem: Alanine and Aspartate Metabolism

1. glutathione gamma-glutamylaminopeptidase, EC 2.3.2.2, 3.4.19.13
   H2O + GSH ⇌ L-Glutamate + Cys-Gly  (cytosol)
   Genes: MCUP_RS08615
2. L-cysteinylglycine dipeptidase, EC 3.4.11.1, 3.4.11.2, 3.4.11.23
   H2O + Cys-Gly ⇌ Glycine + L-Cysteine  (cytosol)
   Genes: map or (MCUP_RS03170 and MCUP_RS08890) or MCUP_RS06815 or MCUP_RS06575 or MCUP_RS06575
Subsystem: Glutathione metabolism

1. (S)-3-hydroxyacyl-CoA:NAD+ oxidoreductase, EC 1.1.1.157, 1.1.1.35
   NAD + 4 H+ + (3S)-3-Hydroxyadipyl-CoA ⇌ NADH + 3-Oxoadipyl-CoA  (cytosol)
   Genes: MCUP_RS04105 and MCUP_RS07915
2. L-Phenylalanine:2-oxoglutarate aminotransferase, EC 2.6.1.1, 2.6.1.5, 2.6.1.57
   2-Oxoglutarate + L-Phenylalanine ⇌ L-Glutamate + Phenylpyruvate  (cytosol)
   Genes: hisC or MCUP_RS00870
Subsystem: Phenylalanine metabolism

1. S-adenosyl-L-methionine:uroporphyrinogen-III C-methyltransferase, EC 2.1.1.107
   S-Adenosyl-L-methionine + UroporphyrinogenIII ⇌ S-Adenosyl-homocysteine + H+ + Precorrin 1  (cytosol)
   Genes: cobA
2. S-adenosyl-L-methionine:precorrin-1 C-methyltransferase, EC 2.1.1.107
   S-Adenosyl-L-methionine + Precorrin 1 ⇌ S-Adenosyl-homocysteine + Precorrin 2  (cytosol)
   Genes: cobA
Subsystem: adenosylcobalamin biosynthesis II (aerobic)

1. Acetoacetate:CoA ligase (AMP-forming), EC 6.2.1.16
   ATP + CoA + Acetoacetate → PPi + AMP + H+ + Acetoacetyl-CoA  (cytosol)
   Genes: MCUP_RS08505 or (MCUP_RS03145 and MCUP_RS05465)
Subsystem: Butanoate metabolism

1. dihydronicotinamide adenine dinucleotide-coenzyme Q reductase, EC 1.6.5.2, 1.6.5.3, 1.6.5.9
   NADH + H+ + Ubiquinone-8 → NAD + Ubiquinol-8  (cytosol)
   Genes: MCUP_RS03510 and MCUP_RS03700
2. fumarate reductase complex (i.e. FRD, involved in anaerobic respiration, repressed in aerobic respiration), EC 1.3.5.1, 1.3.99.1
   Succinate + Ubiquinone-8 ⇌ Fumarate + Ubiquinol-8  (cytosol)
   Genes: MCUP_RS06535 or MCUP_RS06520 or (MCUP_RS06530 and MCUP_RS06535)
Subsystem: aerobic respiration I (cytochrome c)

1. O-Phospho-4-hydroxy-L-threonine phospho-lyase (adding water), EC 4.2.3.1
   H2O + 4-(Phosphonooxy)-threonine → Phosphate + 4-Hydroxy-L-threonine  (cytosol)
   Genes: thrC and MCUP_RS04220
2. Pyridoxal 5-phosphate synthase
   L-Glutamine + Glyceraldehyde3-phosphate + D-Ribulose5-phosphate → 3 H2O + Phosphate + Pyridoxal phosphate + L-Glutamate + H+  (cytosol)
   Genes: pdxT or pdxS
Subsystem: Vitamin B6 metabolism

1. acetyl-CoA:acetoin O-acetyltransferase, EC 2.3.1.190
   NAD + CoA + ACTN ⇌ NADH + Acetyl-CoA + H+ + Acetaldehyde  (cytosol)
   Genes: MCUP_RS01420
Subsystem: acetoin degradation

1. UDP-N-acetyl-D-glucosamine:undecaprenyl-phosphate N-acetyl-D-glucosamine phosphotransferase, EC 2.7.8.33
   UDP-N-acetylglucosamine + Undecaprenylphosphate ⇌ UMP + Undecaprenyl diphospho N-acetyl-glucosamine  (cytosol)
   Genes: MCUP_RS00790
Subsystem: enterobacterial common antigen biosynthesis

1. D-Fructose 6-phosphate:D-glyceraldehyde-3-phosphate glycolaldehyde transferase, EC 2.2.1.1
   D-fructose-6-phosphate + Glyceraldehyde3-phosphate ⇌ D-Xylulose5-phosphate + D-Erythrose4-phosphate  (cytosol)
   Genes: MCUP_RS02080 or MCUP_RS02075
2. D-fructose-6-phosphate D-erythrose-4-phosphate-lyase (adding phosphate; acetyl-phosphate-forming), EC 4.1.2.22
   Phosphate + D-fructose-6-phosphate → H2O + Acetylphosphate + D-Erythrose4-phosphate  (cytosol)
Subsystem: Carbon fixation in photosynthetic organisms

1. acyl-coenzyme A ligase, EC 6.2.1.3
   ATP + CoA + ocdca ⇌ PPi + AMP + H+ + strcoa  (cytosol)
   Genes: MCUP_RS03145 and MCUP_RS05465
2. acyl-coenzyme A ligase, EC 6.2.1.3
   ATP + CoA + Myristic acid → PPi + AMP + H+ + Myristoyl-CoA  (cytosol)
   Genes: MCUP_RS03145 and MCUP_RS05465
Subsystem: long-chain fatty acid activation

1. O-Succinyl-L-homoserine succinate-lyase (adding cysteine), EC 2.5.1.48
   Succinate + H+ + Cystathionine ⇌ L-Cysteine + O-Succinyl-L-homoserine  (cytosol)
   Genes: MCUP_RS06515
Subsystem: Methionine and cysteine metabolism

1. 3-Hydroxy-2-methylpropanoate:NAD+ oxidoreductase, EC 1.1.1.31
   NAD + 3-Hydroxyisobutyrate ⇌ NADH + H+ + 3-Oxo-2-methylpropanoate  (cytosol)
   Genes: MCUP_RS02400 or (MCUP_RS04105 and MCUP_RS07915)
2. 3-isopropylmalate dehydrogenase
   NAD + 2-Isopropylmalate → NADH + CO2 + 4MOP  (cytosol)
Subsystem: Valine, leucine, and isoleucine metabolism

1. 2-oxoglutarate synthase (rev), EC 1.2.7.3
   CO2 + H+ + Succinyl-CoA + Reducedferredoxin ⇌ CoA + 2-Oxoglutarate + Oxidizedferredoxin  (cytosol)
   Genes: MCUP_RS07375 or MCUP_RS07380
Subsystem: Central Metabolism

1. Succinate:(acceptor) oxidoreductase, EC 1.3.99.1
   Fumarate + FADH2 → FAD + Succinate + H+  (cytosol)
   Genes: MCUP_RS06520 or (MCUP_RS06530 and MCUP_RS06535)
Subsystem: Carbon fixation pathways in prokaryotes

1. Glycerol:NAD+ oxidoreductase, EC 1.1.1.-, 1.1.1.1, 1.1.1.21
   NAD + Glycerol ⇌ NADH + H+ + D-Glyceraldehyde  (cytosol)
   Genes: MCUP_RS07760 and MCUP_RS07920 and MCUP_RS05700 and MCUP_RS04090 and MCUP_RS04100
Subsystem: Glycerolipid metabolism

1. arsenite transporter via uniport
   Arsenite [cytosol] ⇌ Arsenite [extracellular space]
   Genes: MCUP_RS09520 and MCUP_RS01035
Subsystem: arsenic detoxification (mammals)

1. (S)-dihydroorotate:quinone oxidoreductase, EC 1.3.3.1, 1.3.5.2
   S-Dihydroorotate + Ubiquinone-8 → Orotate + Ubiquinol-8  (cytosol)
   Genes: pyrD
Subsystem: superpathway of histidine, purine, and pyrimidine biosynthesis

1. Potassium uptake, EC 1.A.1.-.-
   K+ [extracellular space] ⇌ K+ [cytosol]
   Genes: MCUP_RS05510 and MCUP_RS05870
Subsystem: Transport, Outer Membrane Porin

1. D-mannose transport in via proton symport
   H+ [extracellular space] + D-Mannose [extracellular space] ⇌ H+ [cytosol] + D-Mannose [cytosol]
   Genes: MCUP_RS04965
2. calcium transport in/out via proton antiporter, EC 2.A.19.-.-
   Ca2+ [extracellular space] + H+ [cytosol] → Ca2+ [cytosol] + H+ [extracellular space]
Subsystem: Transport, extracellular

1. glycinamide ribonucleotide transformylase, EC 2.1.2.-
   ATP + Formate + GAR → ADP + Phosphate + H+ + N-Formyl-GAR  (cytosol)
   Genes: purT
Subsystem: superpathway of purine nucleotides de novo biosynthesis II

1. fatty-acid--CoA ligase (octadecenoate)
   ATP + CoA + octadecenoate ⇌ PPi + AMP + Octadecenoyl-CoA  (cytosol)
   Genes: MCUP_RS03145 and MCUP_RS05465
Subsystem: Fatty acid activation

1. diaminopimelate dehydrogenase
   NADPH + NH3 + 2 H+ + tetrahydrodipicolinate → NADP + meso-2,6-Diaminopimelate  (cytosol)
Subsystem: Threonine and Lysine Metabolism

1. rxn07757, EC 1.13.12.-
   H2O + NAD + Formaldehyde + XAN → NADH + O2 + H+ + 3-Methylxanthine  (cytosol)
2. rxn07764, EC 1.13.12.-
   H2O + NADP + Formaldehyde + 3-Methylxanthine → NADPH + O2 + H+ + Theophylline  (cytosol)
Subsystem: Caffeine metabolism

1. Formaldehyde:NAD+ oxidoreductase, EC 1.2.1.46
   H2O + NAD + Formaldehyde → NADH + Formate + 2 H+  (cytosol)
Subsystem: Chloroalkane and chloroalkene degradation

1. heptosyltransferase I (LPS core synthesis), EC 2.4.-.-
   3 H+ + kdo2-lipid a + ADP-L-glycero-D-manno-heptose → ADP + heptosyl-kdo2-lipidA  (cytosol)
2. heptosyltransferase II (LPS core synthesis), EC 2.-.-.-
   ADP-L-glycero-D-manno-heptose + heptosyl-kdo2-lipidA → ADP + heptosyl-heptosyl-kdo2-lipidA  (cytosol)
Subsystem: Lipid A-core biosynthesis (E. coli K-12)

1. stearoyl-CoA desaturase (n-C18:0CoA -> n-C18:1CoA)
   2 H2O + NADP + Octadecenoyl-CoA → NADPH + O2 + 2 H+ + strcoa  (cytosol)
2. Fatty acid oxidation (n-C16:1)
   7 H2O + ATP + 7 NAD + 8 CoA + 6 FAD + hexadecenoate → 7 NADH + PPi + AMP + 8 Acetyl-CoA + 2 H+ + 6 FADH2  (cytosol)
Subsystem: Fatty Acid Metabolism

1. Fatty acid biosynthesis (n-C18:0)
   8 H2O + 16 NADP + 7 CO2 + 7 ACP + Octadecanoyl-ACP → 16 NADPH + 15 H+ + Acetoacetyl-ACP + 7 Malonyl-acyl-carrierprotein-  (cytosol)
Subsystem: Fatty acid synthesis

1. fatty-acyl-ACP hydrolase, EC 3.1.2.14
   ACP + tetradecenoate → H2O + Tetradecenoyl-ACP  (cytosol)
2. fatty-acyl-ACP hydrolase, EC 3.1.2.14
   ACP + hexadecenoate → H2O + Hexadecenoyl-ACP  (cytosol)
Subsystem: Cell Envelope Biosynthesis

1. L-homocysteine hydrogen-sulfide-lyase (deaminating; 2-oxobutanoate-forming), EC 4.4.1.2
   NH3 + H+ + 2-Oxobutyrate + H2S → H2O + Homocysteine  (cytosol)
Subsystem: Sulfur metabolism

1. 5,6,7,8-Tetrahydrofolate:NADP+ oxidoreductase, EC 1.5.1.3
   NADPH + H+ + Dihydrofolate → NADP + Tetrahydrofolate  (cytosol)
2. 10-formyltetrahydrofolate:NADP+ oxidoreductase, EC 1.5.1.6
   NADPH + CO2 + H+ + Tetrahydrofolate → H2O + NADP + 10-Formyltetrahydrofolate  (cytosol)
Subsystem: One carbon pool by folate

1. D-AlanineD-Alanine ligase (ADP-forming), EC 6.3.2.4
   ATP + 2 D-Alanine → ADP + Phosphate + H+ + Ala-Ala  (cytosol)
Subsystem: D-Alanine metabolism

1. trans-hexaprenyltranstransferase, EC 2.5.1.-, 2.5.1.30
   Isopentenyldiphosphate + all-trans-Hexaprenyl diphosphate → PPi + H+ + all-trans-Heptaprenyl diphosphate  (cytosol)
Subsystem: Teichoic acid biosynthesis

1. L-Aspartate-4-semialdehyde hydro-lyase (adding pyruvate and cyclizing), EC 4.2.1.52
   Pyruvate + L-Aspartate4-semialdehyde → 2 H2O + H+ + Dihydrodipicolinate  (cytosol)
Subsystem: L-lysine biosynthesis I

1. 4-methyl-2-oxopentanoate:NAD+ oxidoreductase (CoA-mehtylpropanoylating), EC 1.2.1.25
   NAD + CoA + 4MOP → NADH + CO2 + Isovaleryl-CoA  (cytosol)
Subsystem: L-leucine degradation I

1. Nucleoside triphosphate tripolyhydrolase, EC 3.1.5.1
   Guanosine + Triphosphate → H2O + GTP  (cytosol)
Subsystem: Nucleotide Salvage Pathway

1. 4-hydroxybenzaldehyde:NAD+ oxidoreductase, EC 1.2.1.28, 1.2.1.64
   H2O + NAD + p-Hydroxybenzaldehyde → NADH + 2 H+ + 4-Hydroxybenzoate  (cytosol)
Subsystem: Toluene degradation

1. D-arabinose-5-phosphate aldose-ketose-isomerase, EC 5.3.1.13
   D-Ribulose5-phosphate → D-Arabinose5-phosphate  (cytosol)
Subsystem: superpathway of (Kdo)2-lipid A biosynthesis